Organism: Magnetospira QH-2, genome GCF_000968135.1 (Alphaproteobacteria); 6 of 8 orthologous groups of one pathway present.

- Zwf, Glucose-6-phosphate dehydrogenase (COG0364; EC 1.1.1.49): MGMAQ_RS01410 (WP_046020130.1, 500 aa)
- Pgl, 6-phosphogluconolactonase (COG0363; EC 3.1.1.31): MGMAQ_RS01420 (WP_046022829.1, 232 aa)
- Rpe, Ribulose-5-phosphate 3-epimerase (COG0036; EC 5.1.3.1): MGMAQ_RS09365 (WP_046021334.1, 220 aa)
- RpiA, Ribose 5-phosphate isomerase A (COG0120; EC 5.3.1.6): MGMAQ_RS07895 (WP_046021110.1, 227 aa)
- RpiB, Ribose 5-phosphate isomerase B (COG0698; EC 5.3.1.6): MGMAQ_RS09280 (WP_046021323.1, 160 aa)
- TktA, Transketolase (COG0021; EC 2.2.1.1): MGMAQ_RS08840 (WP_046021253.1, 658 aa)
Not found in this genome: Gnd (COG0362), TalB (COG0176)

Pathway or system: Pentose phosphate pathway.
